D-alanine biosynthesis in Yoonia vestfoldensis

Class: Amino-acid biosynthesis. Proteins placed by automatic annotation (unreviewed entries).

Sub-pathway: D-alanine from L-alanine
Step 1 of 1: alanine racemase (EC 5.1.1.1). Genes: alr (LOKVESSMR4R_01149, A0A1Y0EA33)
  L-alanine = D-alanine [RHEA:20249]
